Vesicle trafficking > post-Golgi trafficking > vesicle tethering > RAB-GTPase guanyl-nucleotide exchange
Asparagus officinalis, MapMan bin assignment (PLAZA 5.0)

Identifier: 22.3.4.3
Parent bin: Vesicle trafficking > post-Golgi trafficking > vesicle tethering
Child terms with annotated genes: Vesicle trafficking > post-Golgi trafficking > vesicle tethering > RAB-GTPase guanyl-nucleotide exchange > RAB-H1 GTPase nucleotide exchange factor (LOT) (3)

Vesicle trafficking > post-Golgi trafficking > vesicle tethering > RAB-GTPase guanyl-nucleotide exchange > RAB-H1 GTPase nucleotide exchange factor (LOT) (3):
evm.TU.AsparagusV1_05.1486.V1.1, evm.TU.AsparagusV1_05.3093.V1.1, evm.TU.AsparagusV1_05.3094.V1.1
